LPS core biosynthesis in Streptomyces xinghaiensis

Class: Bacterial outer membrane biogenesis. Proteins placed by automatic annotation (unreviewed entries).

Member: D-glycero-beta-D-manno-heptose 1-phosphate adenylyltransferase (EC 2.7.7.70). Genes: rfaE2 (SFRA_022355, A0A3R7IPF2)
  D-glycero-beta-D-manno-heptose 1-phosphate + ATP + H(+) = ADP-D-glycero-beta-D-manno-heptose + diphosphate [RHEA:27465]
